Organism: Oryza brachyantha
Source: MapMan bin assignment (PLAZA 5.0)

Glutathione S-conjugate transporter (2):
LOC102707862, OB04G32550

MapMan bin: External stimuli response > toxic compounds > arsenic > vacuolar sequestration
Identifier: 26.7.2.4
Parent bin: External stimuli response > toxic compounds > arsenic
Child terms with annotated genes: External stimuli response > toxic compounds > arsenic > vacuolar sequestration > glutathione S-conjugate transporter (2)
